A KEGG organism pathway
Organism: Tumebacillus algifaecis (Prokaryotes > Bacteria > Bacilli > Tumebacillus)
The steps and any description are KEGG's general ones. This genome's genes are matched to them by orthology.

[Reactions]
  Chloroacetaldehyde => Chloroacetic acid. Chloroacetaldehyde + NAD+ + H2O <=> Chloroacetic acid + NADH + H+ (R05286, EC 1.2.1.3). Catalysed by aldehyde dehydrogenase (NAD+): CIG75_04085.
  Chloroacetic acid => Glycolate. Chloroacetic acid + H2O <=> Glycolate + Hydrochloric acid (R05287, EC 3.8.1.2). Catalysed by 2-haloacid dehalogenase: CIG75_02770.
  trans-3-Chloroallyl aldehyde => trans-3-Chloroacrylic acid. trans-3-Chloroallyl aldehyde + H2O <=> trans-3-Chloroacrylic acid + 2 H+ (R05237, EC 1.2.1.3). Catalysed by aldehyde dehydrogenase (NAD+): CIG75_04085.
  cis-3-Chloroallyl aldehyde => cis-3-Chloroacrylic acid. cis-3-Chloroallyl aldehyde + H2O <=> cis-3-Chloroacrylic acid + 2 H+ (R05238, EC 1.2.1.3). Catalysed by aldehyde dehydrogenase (NAD+): CIG75_04085.

The pathway described above: Chloroalkane and chloroalkene degradation - Tumebacillus algifaecis
KEGG pathway tab00625
Class: Metabolism > Xenobiotics biodegradation and metabolism
